Oxidative phosphorylation in Bacillus tequilensis

Class: Energy metabolism. Proteins placed by automatic annotation (unreviewed entries).

Member: cytochrome-c oxidase (EC 7.1.1.9). Genes: ctaD (G4P54_07805, A0A6H0WK24)
  4 Fe(II)-[cytochrome c] + O2 + 8 H(+)(in) = 4 Fe(III)-[cytochrome c] + 2 H2O + 4 H(+)(out) [RHEA:11436]
Member. Genes: qoxB (G4P54_19630, A0A6H0WMS3)
  2 a quinol + O2 = 2 a quinone + 2 H2O [RHEA:55376]
